# RNA processing > RNA modification > N6-threonylcarbamoylation > mitochondrial tRNA threonylcarbamoyl transferase

Organism: Amborella trichopoda
Source: MapMan bin assignment (PLAZA 5.0)

Genes assigned to this bin (1):
- ATR0757G194

Identifier: 16.5.2.3
Parent bin: RNA processing > RNA modification > N6-threonylcarbamoylation
